Organism: Macaca mulatta

Ligands in cell-cell communication lists:
WNT1: listed by ConnectomeDB2025; inferred from the human pair; PMID 15454084, 16116452
WNT3: listed by ConnectomeDB2025; inferred from the human pair; PMID 16280981
WNT3A: listed by ConnectomeDB2025; inferred from the human pair; PMID 15454084
WNT5A: listed by ConnectomeDB2025; inferred from the human pair; PMID 16723543, 29930766, 33178184

Receptor: RYK